Organism: Acer truncatum
Source: MapMan bin assignment (PLAZA 5.0)

Genes assigned to this bin (1):
- Atru.chr8.2209

MapMan bin: RNA processing > RNA modification > tRNA methylation > TRM7-TRM732/TRM734 tRNA cytidine/guanosine-methyltransferase complex > component TRM7
Identifier: 16.5.7.2.1
Parent bin: RNA processing > RNA modification > tRNA methylation > TRM7-TRM732/TRM734 tRNA cytidine/guanosine-methyltransferase complex
